# Lipid metabolism > glycerolipid biosynthesis > phosphatidate > endoplasmic reticulum phosphatidate biosynthesis

Organism: Sorghum bicolor
Source: MapMan bin assignment (PLAZA 5.0)

Lipid metabolism > glycerolipid biosynthesis > phosphatidate > endoplasmic reticulum phosphatidate biosynthesis > NAD-dependent glycerol-3-phosphate dehydrogenase (3):
LOC8082400, LOC8062295, LOC8077048

Lipid metabolism > glycerolipid biosynthesis > phosphatidate > endoplasmic reticulum phosphatidate biosynthesis > glycerol-3-phosphate acyltransferase (GPAT4-8) (7):
LOC8061746, LOC8075872, LOC8060511, LOC8061765, LOC8059838, LOC8060114, LOC8066516

Lipid metabolism > glycerolipid biosynthesis > phosphatidate > endoplasmic reticulum phosphatidate biosynthesis > glycerol-3-phosphate acyltransferase (GPAT9) (1):
LOC8081534

Lipid metabolism > glycerolipid biosynthesis > phosphatidate > endoplasmic reticulum phosphatidate biosynthesis > lysophosphatidate acyltransferase (LPAT) (4):
- LOC8067213 (1-acyl-sn-glycerol-3-phosphate acyltransferase PLS1)
- LOC8068336 (1-acyl-sn-glycerol-3-phosphate acyltransferase PLS1)
- LOC8080075 (probable 1-acyl-sn-glycerol-3-phosphate acyltransferase 5)
- LOC8082357 (probable 1-acyl-sn-glycerol-3-phosphate acyltransferase 5)

Identifier: 5.2.1.2
Parent bin: Lipid metabolism > glycerolipid biosynthesis > phosphatidate
Child terms with annotated genes: Lipid metabolism > glycerolipid biosynthesis > phosphatidate > endoplasmic reticulum phosphatidate biosynthesis > NAD-dependent glycerol-3-phosphate dehydrogenase (3); Lipid metabolism > glycerolipid biosynthesis > phosphatidate > endoplasmic reticulum phosphatidate biosynthesis > glycerol-3-phosphate acyltransferase (GPAT4-8) (7); Lipid metabolism > glycerolipid biosynthesis > phosphatidate > endoplasmic reticulum phosphatidate biosynthesis > glycerol-3-phosphate acyltransferase (GPAT9) (1); Lipid metabolism > glycerolipid biosynthesis > phosphatidate > endoplasmic reticulum phosphatidate biosynthesis > lysophosphatidate acyltransferase (LPAT) (4)
